Clusters of the STRING functional association network
Organism: Cucumis sativus

Cell wall disassembly, and Glycoside hydrolase, family 28: Csa_7G375750, Csa_7G398220, Csa_7G427620, Csa_5G222970, Csa_5G599870, Csa_4G098720, Csa_3G164560, Csa_3G816160, Csa_3G629740, Csa_3G690840, Csa_3G838140, Csa_1G689640
Mixed, incl. Glycosyl transferase family 1, and Pectate lyase superfamily protein: Csa_7G375750, Csa_5G599870, Csa_4G098720, Csa_3G816160, Csa_3G629740, Csa_3G838140
Beta-D-xylosidase, and Aldo-keto reductase family 4C: Csa_7G058620, Csa_7G433170, Csa_6G522730, Csa_4G296840, Csa_1G627470
Pectinesterase inhibitor activity, and Glycoside hydrolase, family 16, active site: Csa_7G343850, Csa_7G447990, Csa_5G517210, Csa_1G049960, Csa_1G188680
Pectinesterase: Csa_6G428040, Csa_5G488760, Csa_5G488750, Csa_4G043950, Csa_3G239880, Csa_3G646620, Csa_3G536660, Csa_3G745520, Csa_2G034610, Csa_2G138720, Csa_2G296080, Csa_2G138730, Csa_2G302140, Csa_1G049450
Pectinesterase: Csa_3G646620, Csa_3G536660, Csa_3G745520, Csa_2G138720, Csa_2G296080, Csa_2G138730, Csa_2G302140, Csa_1G049450
Pectinesterase: Csa_6G428040, Csa_5G488760, Csa_5G488750, Csa_4G043950, Csa_3G239880
Pectinacetylesterase, and Cold shock domain: Csa_7G237850, Csa_4G296060, Csa_4G296050, Csa_3G002765, Csa_2G372190, Csa_1G561360
Parallel beta-helix repeat: Csa_7G037570, Csa_7G033940, Csa_7G037460, Csa_6G434410, Csa_5G150430, Csa_5G467920, Csa_5G266870, Csa_5G467930, Csa_5G646670, Csa_5G601470, Csa_4G102290, Csa_5G645170, Csa_3G063620, Csa_3G121720, Csa_3G165090, Csa_2G334510, Csa_1G597170
Parallel beta-helix repeat: Csa_7G033940, Csa_6G434410, Csa_5G150430, Csa_5G467920, Csa_5G266870, Csa_5G646670, Csa_4G102290, Csa_5G645170, Csa_3G063620, Csa_3G121720, Csa_3G165090, Csa_2G334510
Pectate lyase superfamily protein, and Parallel beta-helix repeat: Csa_5G150430, Csa_5G467920, Csa_5G646670, Csa_5G645170, Csa_3G165090
Mixed, incl. Fucosidase activity, and Zinc-ribbon: Csa_7G394010, Csa_6G147630, Csa_6G016950, Csa_6G404140, Csa_6G504440, Csa_6G448100, Csa_5G146320, Csa_6G513510, Csa_5G598030, Csa_5G182120, Csa_3G104900, Csa_3G199050, Csa_3G151540, Csa_3G640540, Csa_3G872070, Csa_2G337760, Csa_2G416210, Csa_1G172590, Csa_2G094400
Mixed, incl. Fucosidase activity, and Pectate lyase, N terminus: Csa_6G147630, Csa_6G404140, Csa_5G146320, Csa_6G513510, Csa_5G598030, Csa_5G182120, Csa_3G104900, Csa_3G199050, Csa_3G872070, Csa_2G337760, Csa_2G416210
Expansin, and Glycoside hydrolase, family 35, conserved site: Csa_5G182120, Csa_3G104900, Csa_3G872070, Csa_2G337760, Csa_2G416210
Strictosidine synthase, and Pseudouridine synthase II, N-terminal: Csa_7G325160, Csa_5G522940, Csa_3G002390, Csa_3G821600, Csa_2G252090
Zinc-ribbon, and Nucleic acid binding protein NABP: Csa_7G394010, Csa_6G016950, Csa_6G504440, Csa_3G151540, Csa_3G640540
Mixed, incl. Serine/threonine-protein kinase BSK, and Extension to Ser/Thr-type protein kinases: Csa_7G033420, Csa_7G373510, Csa_7G071360, Csa_7G060160, Csa_6G358660, Csa_6G127340, Csa_6G061770, bri1, Csa_6G526240, Csa_6G454350, Csa_5G153170, Csa_5G176530, Csa_5G603370, Csa_5G524800, Csa_5G642200, Csa_4G048040, Csa_4G106870, Csa_4G646290, Csa_4G639220, Csa_4G179700, Csa_4G646280, Csa_4G630560, Csa_4G653480, Csa_3G127150, Csa_3G119760, Csa_3G654990, Csa_3G636970, Csa_3G654980, Csa_3G889720, Csa_3G778240, Csa_3G736690, Csa_3G778230, Csa_2G238810, Csa_2G174110, Csa_2G418950, Csa_2G357270, Csa_2G360590, Csa_2G252100, Csa_2G406820, Csa_1G029580, Csa_1G161600, Csa_1G043050, Csa_1G183570, Csa_1G589720, Csa_1G467210, Csa_1G660130, Csa_1G575150
Mixed, incl. Mo25-like, and TBC/RABGAPs: Csa_7G033420, Csa_6G061770, Csa_5G176530, Csa_5G524800, Csa_5G642200, Csa_4G646290, Csa_4G646280, Csa_4G630560, Csa_3G654990, Csa_3G636970, Csa_3G654980, Csa_3G889720, Csa_3G736690, Csa_2G238810, Csa_2G418950, Csa_2G252100, Csa_2G406820, Csa_1G161600, Csa_1G043050, Csa_1G183570, Csa_1G467210, Csa_1G660130
Mixed, incl. Regulation of mitotic cytokinetic process, and TBC/RABGAPs: Csa_5G176530, Csa_3G654990, Csa_3G654980, Csa_3G889720, Csa_3G736690, Csa_2G418950, Csa_2G252100, Csa_2G406820, Csa_1G043050, Csa_1G660130
Regulation of mitotic cytokinetic process, and TBC/RABGAPs: Csa_5G176530, Csa_2G418950, Csa_2G406820, Csa_1G043050, Csa_1G660130
Mixed, incl. Mo25-like, and Site of polarized growth: Csa_7G033420, Csa_6G061770, Csa_5G642200, Csa_4G630560, Csa_3G636970, Csa_2G238810, Csa_1G161600
Mixed, incl. Serine/threonine-protein kinase BSK, and Extension to Ser/Thr-type protein kinases: Csa_7G373510, Csa_7G060160, Csa_6G358660, Csa_6G127340, bri1, Csa_6G526240, Csa_6G454350, Csa_5G153170, Csa_4G048040, Csa_4G106870, Csa_4G639220, Csa_4G653480, Csa_3G127150, Csa_3G119760, Csa_3G778240, Csa_3G778230, Csa_2G174110, Csa_2G357270, Csa_1G589720, Csa_1G575150
Serine/threonine-protein kinase BSK, and Brassinosteroid receptor BRI1, island domain: Csa_7G060160, Csa_6G358660, Csa_6G127340, bri1, Csa_5G153170, Csa_4G048040, Csa_4G106870, Csa_4G639220, Csa_4G653480, Csa_3G127150, Csa_1G589720
Mixed, incl. Brassinosteroid receptor BRI1, island domain, and Serine/threonine-protein kinase BSK: Csa_7G060160, Csa_6G127340, bri1, Csa_4G106870, Csa_4G639220
Protein kinase, C-terminal, and IAA-Ala conjugate hydrolase activity: Csa_6G454350, Csa_3G119760, Csa_3G778240, Csa_2G174110, Csa_2G357270
Mixed, incl. Root cap, and Cell tip: Csa_7G072870, Csa_7G058550, Csa_5G599855, Csa_5G599845, Csa_3G166360
Mixed, incl. SUN domain, and Response to monoamine: Csa_7G219260, Csa_7G378540, Csa_6G051490, Csa_6G385110, Csa_5G148760, Csa_5G647460, Csa_4G064030, Csa_5G650470, Csa_2G010260, Csa_2G401390, Csa_1G051680
SUN domain-containing Suco/Slp1-like, and Single-strand binding protein family: Csa_7G219260, Csa_7G378540, Csa_5G148760, Csa_5G647460, Csa_2G401390
Mixed, incl. Peptidase S9, prolyl oligopeptidase, catalytic domain, and Aminopeptidase activity: Csa_7G073760, Csa_6G205820, Csa_6G046350, Csa_6G054840, Csa_6G205830, Csa_6G501960, Csa_5G152990, Csa_5G606880, Csa_5G166400, Csa_5G167080, Csa_5G600950, Csa_5G615200, Csa_5G622720, Csa_5G579570, Csa_4G090290, Csa_4G638550, Csa_4G638530, Csa_4G090300, Csa_4G102350, Csa_4G652900, Csa_4G638540, Csa_4G651810, Csa_4G639050, Csa_3G176300, Csa_3G815420, Csa_3G627680, Csa_3G790960, Csa_3G876020, Csa_2G000730, Csa_2G000720, Csa_2G034650, Csa_2G000740, Csa_2G009530, Csa_2G350370, Csa_2G200940, Csa_2G361380, Csa_1G560640, Csa_1G222870, Csa_1G220860, Csa_1G586750, Csa_1G501840, Csa_1G217860
Mixed, incl. Peptidase S9, prolyl oligopeptidase, catalytic domain, and Metalloexopeptidase activity: Csa_7G073760, Csa_6G205820, Csa_6G046350, Csa_6G054840, Csa_6G205830, Csa_6G501960, Csa_5G152990, Csa_5G606880, Csa_5G166400, Csa_5G615200, Csa_5G622720, Csa_5G579570, Csa_4G090290, Csa_4G638550, Csa_4G638530, Csa_4G090300, Csa_4G102350, Csa_4G652900, Csa_4G638540, Csa_4G651810, Csa_4G639050, Csa_3G176300, Csa_3G627680, Csa_3G790960, Csa_3G876020, Csa_2G034650, Csa_2G009530, Csa_2G350370, Csa_2G200940, Csa_2G361380, Csa_1G222870, Csa_1G220860, Csa_1G586750, Csa_1G501840, Csa_1G217860
Mixed, incl. Peptidase S9, prolyl oligopeptidase, catalytic domain, and Metalloexopeptidase activity: Csa_7G073760, Csa_6G205820, Csa_6G054840, Csa_6G205830, Csa_6G501960, Csa_5G152990, Csa_5G606880, Csa_5G166400, Csa_5G615200, Csa_5G622720, Csa_5G579570, Csa_4G090290, Csa_4G638550, Csa_4G638530, Csa_4G090300, Csa_4G102350, Csa_4G652900, Csa_4G638540, Csa_4G639050, Csa_3G176300, Csa_3G790960, Csa_2G034650, Csa_2G009530, Csa_2G350370, Csa_2G200940, Csa_2G361380, Csa_1G586750, Csa_1G501840
Mixed, incl. Peptidase M3A/M3B, and Peptidase S9A, N-terminal domain: Csa_7G073760, Csa_6G205820, Csa_6G205830, Csa_5G166400, Csa_5G579570, Csa_4G090290, Csa_4G090300, Csa_4G102350, Csa_4G652900, Csa_3G176300, Csa_2G009530, Csa_2G350370, Csa_2G200940, Csa_2G361380, Csa_1G586750
Neurolysin/Thimet oligopeptidase, domain 2, and Peptidase S8, subtilisin, His-active site: Csa_7G073760, Csa_5G166400, Csa_4G102350, Csa_3G176300, Csa_2G350370
Peptidase S9A, N-terminal domain, and Aminopeptidase P, N-terminal: Csa_5G579570, Csa_4G652900, Csa_2G200940, Csa_2G361380, Csa_1G586750
Metalloexopeptidase activity, and Peptidase S9, prolyl oligopeptidase, catalytic domain: Csa_6G054840, Csa_6G501960, Csa_5G152990, Csa_5G615200, Csa_5G622720, Csa_4G638550, Csa_4G638530, Csa_4G638540, Csa_4G639050, Csa_3G790960, Csa_2G034650, Csa_1G501840
Metallocarboxypeptidase activity, and Peptidase S9, prolyl oligopeptidase, catalytic domain: Csa_6G054840, Csa_5G622720, Csa_4G638550, Csa_4G638530, Csa_4G638540, Csa_4G639050, Csa_3G790960
Creatinase/Aminopeptidase P/Spt16, N-terminal, and Peptidase M18: Csa_6G501960, Csa_5G152990, Csa_5G615200, Csa_2G034650, Csa_1G501840
Mixed, incl. Solute carrier family 35, and Mitochondrial glycoprotein: Csa_6G046350, Csa_4G651810, Csa_3G627680, Csa_1G222870, Csa_1G217860
Pyroglutamyl peptidase, and Acid phosphatase, plant: Csa_5G167080, Csa_5G600950, Csa_3G815420, Csa_2G000740, Csa_1G560640
Mixed, incl. Signal peptide processing, and Membrane insertase YidC/ALB3/OXA1/COX18: Csa_7G046130, Csa_7G432620, Csa_7G390130, Csa_6G522740, Csa_6G382350, Csa_5G613580, Csa_5G589960, Csa_5G198750, Csa_5G611060, Csa_4G004920, Csa_5G583310, Csa_4G082300, Csa_5G613590, Csa_4G051560, Csa_4G011060, Csa_4G194790, Csa_4G638430, Csa_4G639060, Csa_3G127010, Csa_3G152120, Csa_3G207360, Csa_3G183320, CYN, Csa_3G782690, Csa_3G731770, Csa_2G006150, Csa_2G094350, Csa_2G021570, Csa_2G350220, Csa_2G360710, Csa_1G570770, Csa_1G573670, Csa_1G600770, Csa_1G570170, Csa_1G505910
